# protein > synthesis > ribosomal protein > prokaryotic > unknown organellar > 50S subunit > L1;protein > synthesis > ribosomal protein > prokaryotic > chloroplast > 50S subunit > L1

Organism: Chlamydomonas reinhardtii
Source: MapMan bin assignment (MapMan 3, JGI v5.5)

Genes assigned to this bin (1):
- CHLRE_06g278090v5 (uncharacterized protein)

Parent bin: protein > synthesis > ribosomal protein > prokaryotic > unknown organellar > 50S subunit > L1;protein > synthesis > ribosomal protein > prokaryotic > chloroplast > 50S subunit
